Clusters of the STRING functional association network
Organism: Drosophila melanogaster

Microbody membrane, and Peroxisomal protein import: CG9577, Pex5, CG3589, Pex10, PMP34, Pex23, Cat, skl, Pex1, Pex7, Pex2, CG10672, Pex14, Pex16, Hacl, Pex11, Pex13, CG33474, CG11077, CG18003, kis, ADPS, euc, CG13827, Dhap-at, Pex3, Pex12, Amacr, Pmp70, Pex6, CG9314, Pex19, CG34342
Peroxisome organization: Pex5, Pex10, PMP34, Pex1, Pex7, Pex2, Pex14, Pex16, Pex11, Pex13, CG33474, CG13827, Pex3, Pex12, Pmp70, Pex6, Pex19
Protein targeting to peroxisome: Pex5, Pex10, Pex1, Pex7, Pex2, Pex14, Pex16, Pex13, Pex3, Pex12, Pex6, Pex19
Protein import into peroxisome matrix: Pex5, Pex10, Pex7, Pex2, Pex14, Pex13, Pex12
Cytosolic large ribosomal subunit: RpL12, RpL19, RpS20, RpL34a, RpL4, RpL6, RpL40, RpL26
Peroxisomal protein import, and Catalase activity: CG9577, CG3589, Cat, CG10672, Hacl, CG11077, CG18003, ADPS, euc, Dhap-at, Amacr, CG9314, CG34342
Mixed, incl. Catalase activity, and Fatty acid alpha-oxidation: CG9577, Cat, CG10672, Hacl, CG18003, Amacr, CG9314
Carnitine O-acetyltransferase activity, and Carnitine transport: CG14630, colt, CG5122, CRAT, CG5265
Acyl-coenzyme A diphosphatase NUDT19, and YjeF N-terminal domain: Naxd, CG10194, Naxe, CG18094, CG10195
NADH dehydrogenase complex: ND-ASHI, ND-75, ND-19, ND-30, ND-24, ND-18, ND-24L, ND-SGDH, ND-13B, ND-B8, ND-PDSW, ND-39, ND-B14.5AL, ND-51, ND-B22, ND-23, NP15.6, ND-42, ND-51L1, ND-B15, ND-MWFE, ND-49L, ND-B12, ND-B14.5B, ND-15, ND-ACP, ND-B14, ND-49, ND-B17.2, ND-20L, ND-20, ND-B18, ND-B14.5A, ND-B17, ND-13A, ND-B16.6
NADH dehydrogenase complex: ND-ASHI, ND-75, ND-19, ND-30, ND-24, ND-18, ND-SGDH, ND-13B, ND-B8, ND-PDSW, ND-39, ND-51, ND-B22, ND-23, NP15.6, ND-42, ND-B15, ND-MWFE, ND-B12, ND-B14.5B, ND-15, ND-ACP, ND-B14, ND-49, ND-B17.2, ND-20, ND-B18, ND-B14.5A, ND-B17, ND-13A, ND-B16.6
NADH dehydrogenase complex: ND-ASHI, ND-19, ND-18, ND-SGDH, ND-13B, ND-B8, ND-PDSW, ND-B22, NP15.6, ND-B15, ND-MWFE, ND-B12, ND-B14.5B, ND-15, ND-ACP, ND-B14, ND-B17.2, ND-B18, ND-B17, ND-13A, ND-B16.6
NADH dehydrogenase complex assembly: ND-19, ND-18, ND-SGDH, ND-13B, ND-B8, ND-PDSW, ND-B22, NP15.6, ND-B15, ND-B12, ND-B14.5B, ND-ACP, ND-B18, ND-13A, ND-B16.6
Ubiquinone: ND-19, ND-13B, ND-B22, ND-B12, ND-B18, ND-13A, ND-B16.6
Mixed, incl. NuoE domain, and NAD-dependent epimerase/dehydratase: ND-75, ND-30, ND-24, ND-39, ND-23
Mixed, incl. Ribosomal protein L15, and Ribosomal protein L14P: RpL22, RpL29, RpL23, RpL39, RpS23, RpL27A
Cytochrome complex: levy, UQCR-14, COX6B, UQCR-C2, Cyt-c1, COX5B, COX5BL, COX5A, UQCR-C1, UQCR-14L, Cyt-c1L, COX4L, COX6AL, ox, mt:CoII, CG14077, UQCR-11, UQCR-Q, cype, UQCR-6.4, COX4, UQCR-11L, RFeSP, COX7C, mt:Cyt-b
Cytochrome complex: levy, UQCR-14, COX6B, UQCR-C2, Cyt-c1, COX5B, COX5BL, COX5A, UQCR-C1, UQCR-14L, COX4L, ox, mt:CoII, UQCR-11, UQCR-Q, cype, UQCR-6.4, COX4, RFeSP, COX7C
Mitochondrial respiratory chain complex III, and Mitochondrial respiratory chain complex IV: UQCR-14, UQCR-C2, Cyt-c1, COX5B, COX5A, UQCR-C1, UQCR-14L, COX4L, ox, mt:CoII, UQCR-11, UQCR-Q, UQCR-6.4, RFeSP, COX7C
Mitochondrial respiratory chain complex III, and Cytochrome c oxidase, subunit Vb: UQCR-14, Cyt-c1, COX5B, COX5A, UQCR-C1, ox, UQCR-11, UQCR-Q, UQCR-6.4, RFeSP
Mitochondrial respiratory chain complex III: UQCR-14, UQCR-C1, ox, UQCR-11, UQCR-6.4
Ubiquinol-cytochrome-c reductase activity, and Cytochrome c oxidase, subunit Vb: Cyt-c1, COX5B, COX5A, UQCR-Q, RFeSP
Proton-conducting membrane transporter, and Cytochrome-c oxidase activity: mt:ND2, mt:CoIII, mt:ATPase6, mt:ND1, mt:ND5
Mixed, incl. Histone threonine kinase activity, and Oxidoreductase activity, acting on the CH-CH group of donors, NAD or NADP as acceptor: CG7139, CG9471, CG8728, Haspin, SCaMC
Mixed, incl. Zinc-binding ribosomal protein, and Ribosomal_S15: RpL37a, RpS27A, RpS8, RpL18, RpL24, RpS13
Proton motive force-driven ATP synthesis: blw, ATPsynF, ATPsynCF6L, sun, ATPsynbetaL, CG17300, ATPsynB, ATPsynGL, ATPsynO, ATPsyngamma, ATPsynC, knon, ATPsynE, ATPsynCF6, ATPsynG, Neb-cGP, ATPsynbeta, ATPsyndelta, ATPsynD
Cristae formation: blw, ATPsynF, sun, ATPsynB, ATPsynO, ATPsyngamma, ATPsynC, ATPsynE, ATPsynCF6, ATPsynG, Neb-cGP, ATPsynbeta, ATPsyndelta, ATPsynD
Cristae formation: blw, ATPsynF, sun, ATPsynB, ATPsynO, ATPsynE, ATPsynCF6, ATPsynG, ATPsynbeta
TMEM70/TMEM186/TMEM223 protein family, and NADH dehydrogenase complex assembly: CG5569, CG7506, ECSIT, l(2)37Bb, CG11722, CIA30, CG4627, Egm, CG4042, CG13392, 140up
medium-chain-acyl-CoA dehydrogenase activity, and Complex I biogenesis: CG5569, ECSIT, CG11722, CIA30, Egm, 140up
TMEM70/TMEM186/TMEM223 protein family, and FAD dependent oxidoreductase: CG7506, l(2)37Bb, CG4627, CG4042, CG13392
Cytochrome complex assembly, and Proton-transporting ATP synthase complex assembly: CG3803, Surf1, CG10075, Scox, CG31648, CG4908, CG4957, CG5037, Ttc19, CG10340, Cchl, CG42375, CG34150, l(2)k14505, CG42496, Coa7, CG14483, CG4186
Cytochrome complex assembly: CG3803, Surf1, CG10075, Scox, CG31648, CG4908, CG5037, Ttc19, Cchl, CG34150, CG14483
Mixed, incl. Farnesyltranstransferase activity, and Positive regulation of ATP biosynthetic process: CG3803, Surf1, Scox, CG31648, CG5037, Cchl
Protein targeting to mitochondrion: CG14270, CG32727, Tim10, ttm2, mge, Tim9a, CG9065, Tim9b, CG8004, CG6878, Tim13, Tim17b1, Tim17a2, CG7382, Tom70, CG9393, tomboy20, Tim17a1, CG31229, CG11779, CG7950, tomboy40, clu, CG7639, Hsc70-5, CG13018, Roe1, CG34132, Tim23, CG1409, CG7394, CG42497, Alr, Tom20, Tom40, Tom7, Tim8, Tim17b2, CG4520, blp, ttm50
TIM23 mitochondrial import inner membrane translocase complex, and Protein insertion into mitochondrial inner membrane: CG14270, CG32727, Tim10, ttm2, Tim9a, CG9065, Tim9b, CG6878, Tim13, Tim17b1, Tim17a2, CG7382, Tim17a1, CG31229, CG11779, CG7950, Hsc70-5, CG13018, Roe1, CG34132, Tim23, CG1409, CG7394, CG42497, Alr, Tim8, Tim17b2, blp, ttm50
TIM23 mitochondrial import inner membrane translocase complex: CG32727, ttm2, CG6878, Tim17b1, Tim17a2, CG7382, Tim17a1, CG11779, Hsc70-5, Roe1, Tim23, CG1409, CG7394, Tim17b2, blp, ttm50
TIM23 mitochondrial import inner membrane translocase complex: CG32727, ttm2, CG6878, CG7382, CG11779, Hsc70-5, Roe1, Tim23, CG1409, CG7394, blp
PAM complex, Tim23 associated import motor, and Pam16: CG11779, Hsc70-5, Roe1, Tim23, CG7394, blp
Cytosolic small ribosomal subunit: RpL36, sta, RpS14a, RpS27, RpS10a, RpL31, RpS3A, RpS29, RpS5a, RpS28b, RpS30, RpS26
